A KEGG organism pathway
Organism: Flavobacterium adiutor (Prokaryotes > Bacteria > Bacteroidota > Flavobacterium)
Projected from a reference pathway through KEGG orthologs, so not all of it need apply to this organism.
Only part of this genome's gene assignments is listed here.

Reactions:
  UDP-alpha-D-galactose <=> UDP-glucose. UDP-glucose <=> UDP-alpha-D-galactose (R00291, EC 5.1.3.2). Catalysed by UDP-glucose 4-epimerase: galE (ACNC7R_21305).
  D-Tagatose 6-phosphate <=> D-Tagatose 1,6-bisphosphate. D-Tagatose 6-phosphate + ATP <=> D-Tagatose 1,6-bisphosphate + ADP (R03236, EC 2.7.1.11). Catalysed by 6-phosphofructokinase 1: pfkA (ACNC7R_08645).
  D-Tagatose 6-phosphate <=> D-Tagatose 1,6-bisphosphate. CTP + D-Tagatose 6-phosphate <=> CDP + D-Tagatose 1,6-bisphosphate (R03237, EC 2.7.1.11). Catalysed by 6-phosphofructokinase 1: pfkA.
  D-Tagatose 6-phosphate <=> D-Tagatose 1,6-bisphosphate. UTP + D-Tagatose 6-phosphate <=> UDP + D-Tagatose 1,6-bisphosphate (R03238, EC 2.7.1.11). Catalysed by 6-phosphofructokinase 1: pfkA.
  D-Tagatose 6-phosphate <=> D-Tagatose 1,6-bisphosphate. ITP + D-Tagatose 6-phosphate <=> IDP + D-Tagatose 1,6-bisphosphate (R03239, EC 2.7.1.11). Catalysed by 6-phosphofructokinase 1: pfkA.

The pathway described above: Galactose metabolism - Flavobacterium adiutor
KEGG pathway fadi00052
Class: Metabolism > Carbohydrate metabolism
